# RNA processing > pre-mRNA splicing > U2-type-intron-specific major spliceosome > U5 small nuclear ribonucleoprotein particle (snRNP) > protein factor (PRPF6/PRP1/STA1)

Organism: Magnolia biondii
Source: MapMan bin assignment (PLAZA 5.0)

Genes assigned to this bin (1):
- MBI19_g29442_MAGBIO

Identifier: 16.2.1.4.5
Parent bin: RNA processing > pre-mRNA splicing > U2-type-intron-specific major spliceosome > U5 small nuclear ribonucleoprotein particle (snRNP)
